Glycolysis / Gluconeogenesis in Dolosicoccus paucivorans DSM 15742
Subsystem of EMBL GEMs Dolosicoccus paucivorans DSM 15742, a genome-scale metabolic model of Dolosicoccus paucivorans DSM 15742. It holds 19 reactions and 25 genes.
The model file names no subsystems; reactions are grouped by the subsystem or pathway that their identifiers have in BiGG, VMH, KEGG or MetaCyc, so a group may be only a fragment of its pathway.

- D-Glycerate 2-phosphate ⇌ H2O + Phosphoenolpyruvate in the cytosol. Enolase (EC 4.2.1.11), encoded by WP_092083878.1.
- ADP + H+ + Phosphoenolpyruvate → ATP + Pyruvate in the cytosol. Pyruvate kinase (EC 2.7.1.40), encoded by WP_092085550.1.
- L-Lactate + Nicotinamide adenine dinucleotide ⇌ H+ + Nicotinamide adenine dinucleotide - reduced + Pyruvate in the cytosol. L-lactate dehydrogenase (EC 1.1.1.27), encoded by WP_092084797.1.
- Coenzyme A + Nicotinamide adenine dinucleotide + Pyruvate → Acetyl-CoA + CO2 + Nicotinamide adenine dinucleotide - reduced in the cytosol. Pyruvate dehydrogenase (EC 2.3.1.12), encoded by (WP_092084364.1 and WP_092084366.1 and WP_092084368.1) or (WP_092084362.1 and WP_092084364.1 and WP_092084366.1 and WP_092084368.1).
- Nicotinamide adenine dinucleotide + Dihydrolipolprotein → H+ + Nicotinamide adenine dinucleotide - reduced + Lipoylprotein in the cytosol. Glycine-cleavage complex (EC 1.8.1.4), encoded by WP_092084368.1.
- D-Glycerate 2-phosphate ⇌ 3-Phospho-D-glycerate in the cytosol. Phosphoglycerate mutase (EC 5.4.2.12), encoded by WP_092083876.1 or WP_092084737.1.
- 3-Phospho-D-glycerate + ATP ⇌ 3-Phospho-D-glyceroyl phosphate + ADP in the cytosol. Phosphoglycerate kinase (EC 2.7.2.3), encoded by WP_092083872.1.
- Glyceraldehyde 3-phosphate + Nicotinamide adenine dinucleotide + Phosphate ⇌ 3-Phospho-D-glyceroyl phosphate + H+ + Nicotinamide adenine dinucleotide - reduced in the cytosol. Glyceraldehyde-3-phosphate dehydrogenase (EC 1.2.1.59), encoded by WP_092083870.1.
- D-Fructose 1,6-bisphosphate ⇌ Dihydroxyacetone phosphate + Glyceraldehyde 3-phosphate in the cytosol. Fructose-bisphosphate aldolase (EC 4.1.2.13), encoded by WP_092085073.1.
- Dihydroxyacetone phosphate ⇌ Glyceraldehyde 3-phosphate in the cytosol. Triose-phosphate isomerase (EC 5.3.1.1), encoded by WP_092083874.1.
- D-Glucose 6-phosphate + H2O → D-Glucose + Phosphate in the cytosol. Glucose-6-phosphate phosphatase (EC 3.1.3.9), encoded by WP_092086414.1.
- ATP + D-Glucose → ADP + D-Glucose 6-phosphate + H+ in the cytosol. Hexokinase (D-glucose:ATP) (EC 2.7.1.2), encoded by WP_092084046.1 or WP_092086858.1.
- D-Glucose 6-phosphate ⇌ D-Fructose 6-phosphate in the cytosol. Glucose-6-phosphate isomerase (EC 5.3.1.9), encoded by WP_092084729.1.
- ATP + D-Fructose 6-phosphate → ADP + D-Fructose 1,6-bisphosphate + H+ in the cytosol. Phosphofructokinase (EC 2.7.1.11), encoded by WP_092085552.1 or WP_092086330.1.
- Glycogen → Branching glycogen in the cytosol. 1,4-alpha-glucan branching enzyme (glycogen -> bglycogen) (EC 2.4.1.18), encoded by WP_092086084.1.
- Branching glycogen + Phosphate → D-Glucose 1-phosphate in the cytosol. Glycogen phosphorylase (EC 2.4.1.1), encoded by WP_092085473.1.
- ATP + D-Glucose 1-phosphate + H+ → ADPglucose + Diphosphate in the cytosol. Glucose-1-phosphate adenylyltransferase (EC 2.7.7.27), encoded by WP_092084512.1 or WP_092086081.1 or WP_092086090.1.
- ADPglucose → ADP + Glycogen + H+ in the cytosol. Glycogen synthase (ADPGlc) (EC 2.4.1.21), encoded by WP_092086078.1.
- Glycogen + Phosphate → D-Glucose 1-phosphate in the cytosol. Glycogen phosphorylase, encoded by WP_092085473.1 or WP_092086084.1.

Genes: WP_092083878.1, WP_092085073.1, WP_092086414.1, WP_092083870.1, WP_092084368.1, WP_092086084.1, WP_092085473.1, WP_092086078.1, WP_092084512.1, WP_092086081.1, WP_092086090.1, WP_092084046.1, WP_092086858.1, WP_092084797.1, WP_092084364.1, WP_092084366.1, WP_092084362.1, WP_092085552.1, WP_092086330.1, WP_092084729.1, WP_092083872.1, WP_092083876.1, WP_092084737.1, WP_092085550.1, WP_092083874.1